UMP biosynthesis via de novo pathway in Neomoorella humiferrea

Class: Pyrimidine metabolism. Proteins placed by automatic annotation (unreviewed entries).

Sub-pathway: (S)-dihydroorotate from bicarbonate
Step 1 of 3: carbamoyl-phosphate synthase (glutamine-hydrolyzing) (EC 6.3.5.5); glutaminase (EC 3.5.1.2). Genes: carA (MOHU_19470, A0A2T0AMS2)
  hydrogencarbonate + L-glutamine + 2 ATP + H2O = carbamoyl phosphate + L-glutamate + 2 ADP + phosphate + 2 H(+) [RHEA:18633]
  L-glutamine + H2O = L-glutamate + NH4(+) [RHEA:15889]
Step 1 of 3: carbamoyl-phosphate synthase (glutamine-hydrolyzing) (EC 6.3.5.5); carbamoyl-phosphate synthase (ammonia) (EC 6.3.4.16). Genes: carB (MOHU_19460, A0A2T0AMQ0)
  hydrogencarbonate + L-glutamine + 2 ATP + H2O = carbamoyl phosphate + L-glutamate + 2 ADP + phosphate + 2 H(+) [RHEA:18633]
  hydrogencarbonate + NH4(+) + 2 ATP = carbamoyl phosphate + 2 ADP + phosphate + 2 H(+) [RHEA:18029]
Step 2 of 3: aspartate carbamoyltransferase (EC 2.1.3.2). Genes: pyrB (MOHU_16480, A0A2T0AQR8)
  carbamoyl phosphate + L-aspartate = N-carbamoyl-L-aspartate + phosphate + H(+) [RHEA:20013]
Step 3 of 3: dihydroorotase (EC 3.5.2.3). Genes: pyrC (MOHU_16490, A0A2T0AQE6)
  (S)-dihydroorotate + H2O = N-carbamoyl-L-aspartate + H(+) [RHEA:24296]

Sub-pathway: orotate from (S)-dihydroorotate (NAD(+) route)
Step 1 of 1: dihydroorotate dehydrogenase (NAD(+)) (EC 1.3.1.14). Genes: pyrD_1 (MOHU_26150, A0A2T0AJX7), pyrD_2 (MOHU_26190, A0A2T0AK73)
  (S)-dihydroorotate + NAD(+) = orotate + NADH + H(+) [RHEA:13513]
  (S)-dihydroorotate + A = orotate + AH2 [RHEA:18073]

Sub-pathway: UMP from orotate
Step 1 of 2: orotate phosphoribosyltransferase (EC 2.4.2.10). Genes: pyrE (MOHU_26180, A0A2T0AJU8)
  orotidine 5'-phosphate + diphosphate = orotate + 5-phospho-alpha-D-ribose 1-diphosphate [RHEA:10380]
Step 2 of 2: orotidine-5'-phosphate decarboxylase (EC 4.1.1.23). Genes: pyrF (MOHU_19450, A0A2T0AMW4)
  orotidine 5'-phosphate + H(+) = UMP + CO2 [RHEA:11596]

Not placed at a step:
Other members. Genes: pyrK_3 (MOHU_26200, A0A2T0AJW2)
